Pathway: O-Antigen nucleotide sugar biosynthesis - Clostridium beijerinckii NCIMB 8052
KEGG pathway cbe00541
Organism: Clostridium beijerinckii NCIMB 8052 (Prokaryotes > Bacteria > Clostridia > Clostridium)
Derived from the reference map by orthology, which does not show that the pathway is active here.
Class: Metabolism > Glycan biosynthesis and metabolism

UDP-ManNAc3NAcA biosynthesis, UDP-GlcNAc => UDP-ManNAc3NAcA (module M01035, complete in this genome):
1. UDP-N-acetyl-alpha-D-glucosamine => UDP-N-acetyl-2-amino-2-deoxy-D-glucuronate. UDP-N-acetyl-alpha-D-glucosamine + 2 NAD+ + H2O <=> UDP-N-acetyl-2-amino-2-deoxy-D-glucuronate + 2 NADH + 2 H+ (R00421, EC 1.1.1.136). Catalysed by UDP-N-acetyl-D-glucosamine dehydrogenase: Cbei_4880, Cbei_4708.
2. UDP-N-acetyl-2-amino-2-deoxy-D-glucuronate => UDP-2-acetamido-2-deoxy-alpha-D-ribo-hex-3-uluronate. UDP-N-acetyl-2-amino-2-deoxy-D-glucuronate + NAD+ <=> UDP-2-acetamido-2-deoxy-alpha-D-ribo-hex-3-uluronate + NADH + H+ (R10140, EC 1.1.1.335). Catalysed by UDP-N-acetyl-2-amino-2-deoxyglucuronate dehydrogenase: Cbei_4619.
3. UDP-2-acetamido-2-deoxy-alpha-D-ribo-hex-3-uluronate => UDP-2-acetamido-3-amino-2,3-dideoxy-alpha-D-glucuronate. UDP-2-acetamido-2-deoxy-alpha-D-ribo-hex-3-uluronate + L-Glutamate <=> UDP-2-acetamido-3-amino-2,3-dideoxy-alpha-D-glucuronate + 2-Oxoglutarate (R10141, EC 2.6.1.98). Catalysed by UDP-2-acetamido-2-deoxy-ribo-hexuluronate aminotransferase: Cbei_2207.
4. UDP-2-acetamido-3-amino-2,3-dideoxy-alpha-D-glucuronate => UDP-2,3-diacetamido-2,3-dideoxy-alpha-D-glucuronate. Acetyl-CoA + UDP-2-acetamido-3-amino-2,3-dideoxy-alpha-D-glucuronate <=> CoA + UDP-2,3-diacetamido-2,3-dideoxy-alpha-D-glucuronate (R10100, EC 2.3.1.201). Catalysed by UDP-2-acetamido-3-amino-2,3-dideoxy-glucuronate N-acetyltransferase: Cbei_4881.
5. UDP-2,3-diacetamido-2,3-dideoxy-alpha-D-glucuronate <=> UDP-2,3-diacetamido-2,3-dideoxy-alpha-D-mannuronate (R09600, EC 5.1.3.23). Catalysed by UDP-GlcNAc3NAcA epimerase: Cbei_4627.

dTDP-L-Rha biosynthesis, Glc-1P => dTDP-L-Rha (module M00793, complete in this genome):
1. D-Glucose 1-phosphate => dTDP-glucose. dTTP + D-Glucose 1-phosphate <=> Diphosphate + dTDP-glucose (R02328, EC 2.7.7.24). Catalysed by glucose-1-phosphate thymidylyltransferase: Cbei_4756, Cbei_2602.
2. dTDP-glucose => dTDP-4-oxo-6-deoxy-D-glucose. dTDP-glucose <=> dTDP-4-oxo-6-deoxy-D-glucose + H2O (R06513, EC 4.2.1.46). Catalysed by dTDP-glucose 4,6-dehydratase: Cbei_4754, Cbei_2578.
3. dTDP-4-oxo-6-deoxy-D-glucose <=> dTDP-4-dehydro-beta-L-rhamnose (R06514, EC 5.1.3.13). Catalysed by dTDP-4-dehydrorhamnose 3,5-epimerase: Cbei_4755, Cbei_2601.
4. dTDP-4-dehydro-beta-L-rhamnose => dTDP-L-rhamnose. dTDP-L-rhamnose + NADP+ <=> dTDP-4-dehydro-beta-L-rhamnose + NADPH + H+ (R02777, EC 1.1.1.133). Catalysed by dTDP-4-dehydrorhamnose reductase: Cbei_4752, Cbei_2579.

CMP-Pse5Ac7Ac biosynthesis, UDP-GlcNAc => CMP-Pse5Ac7Ac (module M01007, partly present):
1. UDP-N-acetyl-alpha-D-glucosamine => UDP-2-acetamido-2,6-dideoxy-beta-L-arabino-hexos-4-ulose. UDP-N-acetyl-alpha-D-glucosamine <=> UDP-2-acetamido-2,6-dideoxy-beta-L-arabino-hexos-4-ulose + H2O (R09697, EC 4.2.1.115). Catalysed by UDP-N-acetylglucosamine 4,6-dehydratase: Cbei_4282.
2. UDP-2-acetamido-2,6-dideoxy-beta-L-arabino-hexos-4-ulose => UDP-4-amino-4,6-dideoxy-N-acetyl-beta-L-altrosamine. Reaction R09825. No gene is listed for this step.
3. UDP-4-amino-4,6-dideoxy-N-acetyl-beta-L-altrosamine => UDP-2,4-bis(acetamido)-2,4,6-trideoxy-beta-L-altropyranose. Reaction R09842. No gene is listed for this step.
4. UDP-2,4-bis(acetamido)-2,4,6-trideoxy-beta-L-altropyranose => 2,4-Bis(acetamido)-2,4,6-trideoxy-beta-L-altropyranose. UDP-2,4-bis(acetamido)-2,4,6-trideoxy-beta-L-altropyranose + H2O <=> 2,4-Bis(acetamido)-2,4,6-trideoxy-beta-L-altropyranose + UDP (R09834, EC 3.6.1.57). Catalysed by UDP-2,4-diacetamido-2,4,6-trideoxy-beta-L-altropyranose hydrolase: Cbei_4277.
5. 2,4-Bis(acetamido)-2,4,6-trideoxy-beta-L-altropyranose => Pseudaminic acid. 2,4-Bis(acetamido)-2,4,6-trideoxy-beta-L-altropyranose + Phosphoenolpyruvate + H2O <=> Pseudaminic acid + Orthophosphate (R09841, EC 2.5.1.97). Catalysed by pseudaminic acid synthase: Cbei_4278.
6. Pseudaminic acid => CMP-pseudaminic acid. Reaction R09843. No gene is listed for this step.

Further reactions:
UDP-glucose => UDP-glucuronate. UDP-glucose + H2O + 2 NAD+ <=> UDP-glucuronate + 2 NADH + 2 H+ (R00286, EC 1.1.1.22). Catalysed by UDPglucose 6-dehydrogenase: Cbei_4738.
GDP-4-dehydro-6-deoxy-D-mannose => GDP-4-amino-4,6-dideoxy-alpha-D-mannose. GDP-4-amino-4,6-dideoxy-alpha-D-mannose + 2-Oxoglutarate <=> GDP-4-dehydro-6-deoxy-D-mannose + L-Glutamate (R10460, EC 2.6.1.102). Catalysed by perosamine synthetase: Cbei_4711.
UDP-N-acetyl-alpha-D-glucosamine <=> UDP-N-acetyl-D-mannosamine (R00420, EC 5.1.3.14). Catalysed by UDP-N-acetylglucosamine 2-epimerase (non-hydrolysing): Cbei_0410.
D-Mannose 1-phosphate <=> GDP-mannose. GTP + D-Mannose 1-phosphate <=> Diphosphate + GDP-mannose (R00885, EC 2.7.7.13). Catalysed by mannose-1-phosphate guanylyltransferase: Cbei_0318.
D-Glucose 1-phosphate <=> UDP-glucose. UTP + D-Glucose 1-phosphate <=> Diphosphate + UDP-glucose (R00289, EC 2.7.7.9). Catalysed by UTP--glucose-1-phosphate uridylyltransferase: Cbei_4618, Cbei_1727.
N-Acetyl-alpha-D-glucosamine 1-phosphate => UDP-N-acetyl-alpha-D-glucosamine. UTP + N-Acetyl-alpha-D-glucosamine 1-phosphate <=> Diphosphate + UDP-N-acetyl-alpha-D-glucosamine (R00416, EC 2.7.7.23). Catalysed by bifunctional UDP-N-acetylglucosamine pyrophosphorylase / glucosamine-1-phosphate N-acetyltransferase: Cbei_0081.

Other genes on the map:
Cbei_4420: UDP-glucose 4-epimerase [K01784; EC 5.1.3.2]
Cbei_0996: mannose-6-phosphate isomerase, class I [K01809; EC 5.3.1.8]

Modules complete in this genome:
dTDP-L-Rha biosynthesis, Glc-1P => dTDP-L-Rha (M00793)
UDP-ManNAc3NAcA biosynthesis, UDP-GlcNAc => UDP-ManNAc3NAcA (M01035)
